EMBL GEMs Actinomyces liubingyangii VUL4 1: Lipopolysaccharide Biosynthesis / Recycling
Organism: Actinomyces liubingyangii VUL4 1
15 reactions and 1 gene.
The model file names no subsystems; reactions are grouped by the subsystem or pathway that their identifiers have in BiGG, VMH, KEGG or MetaCyc, so a group may be only a fragment of its pathway.

1. 3-deoxy -D-manno-octulosonic -acid 8-phosphate synthase (KDOPS), EC 2.5.1.55
   D-Arabinose 5-phosphate + H2O + Phosphoenolpyruvate → 3-Deoxy-D-manno-octulosonate 8-phosphate + Phosphate  (cytosol)

2. 3-deoxy-manno-octulosonate-8-phosphatase (KDOPP), EC 3.1.3.45
   H2O + 3-Deoxy-D-manno-octulosonate 8-phosphate → 3-Deoxy-D-manno-2-octulosonate + Phosphate  (cytosol)

3. 3-deoxy-manno-octulosonate cytidylyltransferase (KDOCT2), EC 2.7.7.38
   CTP + 3-Deoxy-D-manno-2-octulosonate → CMP-3-deoxy-D-manno-octulosonate + Diphosphate  (cytosol)

4. 3-deoxy-D-manno-octulosonic acid transferase (MOAT), EC 2.4.99.12
   CMP-3-deoxy-D-manno-octulosonate + 2,3,2'3'-Tetrakis(beta-hydroxymyristoyl)-D-glucosaminyl-1,6-beta-D-glucosamine 1,4'-bisphosphate → CMP + H+ + KDO-lipid IV(A)  (cytosol)

5. 3-deoxy-D-manno-octulosonic acid transferase (MOAT2), EC 2.4.99.13
   CMP-3-deoxy-D-manno-octulosonate + KDO-lipid IV(A) → CMP + H+ + KDO(2)-lipid IV(A)  (cytosol)

6. Endotoxin Synthesis (lauroyl transferase) (EDTXS1), EC 2.3.1.241
   Dodecanoyl-ACP (n-C12:0ACP) + KDO(2)-lipid IV(A) → Acyl carrier protein + KDO(2)-lipid IV(A) with laurate  (cytosol)

7. UDP-N-acetylglucosamine acyltransferase (UAGAAT), EC 2.3.1.129
   (R)-3-Hydroxytetradecanoyl-[acyl-carrier protein] + UDP-N-acetyl-D-glucosamine ⇌ Acyl carrier protein + UDP-3-O-(3-hydroxytetradecanoyl)-N-acetylglucosamine  (cytosol)

8. UDP-3-O-acetylglucosamine deacetylase (UHGADA), EC 3.5.1.108
   H2O + UDP-3-O-(3-hydroxytetradecanoyl)-N-acetylglucosamine → Acetate + UDP-3-O-(3-hydroxytetradecanoyl)-D-glucosamine  (cytosol)

9. UDP-3-O-(3-hydroxymyristoyl)glucosamine acyltransferase (U23GAAT), EC 2.3.1.191
   (R)-3-Hydroxytetradecanoyl-[acyl-carrier protein] + UDP-3-O-(3-hydroxytetradecanoyl)-D-glucosamine → Acyl carrier protein + H+ + UDP-2,3-bis(3-hydroxytetradecanoyl)glucosamine  (cytosol)

10. Lipid A disaccaride synthase (LPADSS), EC 2.4.1.182
   2,3-Bis(3-hydroxytetradecanoyl)-beta-D-glucosaminyl 1-phosphate + UDP-2,3-bis(3-hydroxytetradecanoyl)glucosamine → H+ + Lipid A Disaccharide + UDP  (cytosol)

11. Tetraacyldisaccharide 4'kinase (TDSK), EC 2.7.1.130
   ATP + Lipid A Disaccharide → ADP + H+ + 2,3,2'3'-Tetrakis(beta-hydroxymyristoyl)-D-glucosaminyl-1,6-beta-D-glucosamine 1,4'-bisphosphate  (cytosol)

12. UDP-sugar hydrolase (USHD), EC 3.6.1.54
   H2O + UDP-2,3-bis(3-hydroxytetradecanoyl)glucosamine → 2 H+ + 2,3-Bis(3-hydroxytetradecanoyl)-beta-D-glucosaminyl 1-phosphate + UMP  (cytosol)

13. Endotoxin Synthesis (myristoyl transferase) (EDTXS2), EC 2.3.1.243
   KDO(2)-lipid IV(A) with laurate + Myristoyl-ACP (n-C14:0ACP) → Acyl carrier protein + KDO(2)-lipid (A)  (cytosol)

14. Lipid A transport via ABC system (periplasm) (LIPAabcpp)
   ATP [cytosol] + H2O [cytosol] + KDO(2)-lipid (A) [cytosol] → ADP [cytosol] + H+ [cytosol] + Phosphate [cytosol] + KDO(2)-lipid (A) [periplasm]
   Genes: WP_073708551.1

15. Lipid A transport via vector (periplasm to extracellular) (LIPAtex)
   KDO(2)-lipid (A) [periplasm] → KDO(2)-lipid (A) [extracellular space]